# Glyoxylate and dicarboxylate metabolism - Pyrococcus yayanosii
KEGG pathway pya00630
Organism: Pyrococcus yayanosii (Prokaryotes > Archaea > Methanobacteriota > Pyrococcus)
Projected from a reference pathway through KEGG orthologs, so not all of it need apply to this organism.
Class: Metabolism > Carbohydrate metabolism

Reactions
* Acetyl-CoA => Acetoacetyl-CoA. 2 Acetyl-CoA <=> CoA + Acetoacetyl-CoA (R00238, EC 2.3.1.9). Catalysed by acetyl-CoA C-acetyltransferase: PYCH_00420.
* (2S)-Ethylmalonyl-CoA <=> (2R)-Ethylmalonyl-CoA (R09979, EC 5.1.99.1). Catalysed by methylmalonyl-CoA/ethylmalonyl-CoA epimerase: PYCH_16970.
* (S)-Methylmalonyl-CoA => (R)-Methylmalonyl-CoA. (R)-Methylmalonyl-CoA <=> (S)-Methylmalonyl-CoA (R02765, EC 5.1.99.1). Catalysed by methylmalonyl-CoA/ethylmalonyl-CoA epimerase: PYCH_16970.
* D-Ribulose 1,5-bisphosphate => 2-Phosphoglycolate + 3-Phospho-D-glycerate. D-Ribulose 1,5-bisphosphate + Oxygen <=> 3-Phospho-D-glycerate + 2-Phosphoglycolate (R03140, EC 4.1.1.39). Catalysed by ribulose-bisphosphate carboxylase large chain: PYCH_00090.
* 2-Phosphoglycolate => Glycolate. 2-Phosphoglycolate + H2O <=> Glycolate + Orthophosphate (R01334, EC 3.1.3.18). Catalysed by phosphoglycolate phosphatase: PYCH_10920; phosphoglycolate phosphatase: PYCH_16000.
* Glyoxylate + L-Glutamate => 2-Oxoglutarate + Glycine. Glycine + 2-Oxoglutarate <=> Glyoxylate + L-Glutamate (R00372, EC 2.6.1.-). Catalysed by 2-aminoadipate transaminase: PYCH_16620; glyoxylate aminotransferase: PYCH_11820.
* Glyoxylate => Glycine. L-Alanine + Glyoxylate <=> Pyruvate + Glycine (R00369, EC 2.6.1.-). Catalysed by 2-aminoadipate transaminase: PYCH_16620; glyoxylate aminotransferase: PYCH_11820.
* Glycine => L-Serine. 5,10-Methylenetetrahydrofolate + Glycine + H2O <=> Tetrahydrofolate + L-Serine (R00945, EC 2.1.2.1). Catalysed by glycine hydroxymethyltransferase: PYCH_02270.
* Hydroxypyruvate => D-Glycerate. D-Glycerate + NAD+ <=> Hydroxypyruvate + NADH + H+ (R01388, EC 1.1.1.26). Catalysed by glyoxylate reductase: PYCH_09300, PYCH_18950.
* Glycine => Ammonia. Glycine + Tetrahydrofolate + NAD+ <=> 5,10-Methylenetetrahydrofolate + Ammonia + CO2 + NADH + H+ (R01221, EC 1.4.1.27). Catalysed by glycine cleavage system P protein (glycine dehydrogenase) subunit 1: PYCH_18240; glycine cleavage system P protein (glycine dehydrogenase) subunit 2: PYCH_18260; glycine cleavage system T protein (aminomethyltransferase): PYCH_07720; glycine cleavage system H protein: PYCH_11770.
* Glycolate <=> Glyoxylate. Glycolate + NAD+ <=> Glyoxylate + NADH + H+ (R00717, EC 1.1.1.26). Catalysed by glyoxylate reductase: PYCH_09300, PYCH_18950.
* L-Glutamate => L-Glutamine. ATP + L-Glutamate + Ammonia <=> ADP + Orthophosphate + L-Glutamine (R00253, EC 6.3.1.2). Catalysed by glutamine synthetase: PYCH_18910.
* D-Glycerate => 2-Phospho-D-glycerate. D-Glycerate + ATP <=> 2-Phospho-D-glycerate + ADP (R08572, EC 2.7.1.165). Catalysed by glycerate 2-kinase: PYCH_15520.

Modules complete in this genome
* Pentose bisphosphate pathway (nucleoside degradation), archaea, nucleoside/NMP => 3-PGA/glycerone phosphate (M00968)
